Organism: Salvia bowleyana
Source: MapMan bin assignment (PLAZA 5.0)

Genes assigned to this bin (1):
- SalBow6G5501

MapMan bin: Cell cycle organisation > cytokinesis > phragmoplast microtubule organization > Kinesin-12-regulating protein kinase (TIO)
Identifier: 13.4.3.2
Parent bin: Cell cycle organisation > cytokinesis > phragmoplast microtubule organization
